Guanine degradation in Ideonella dechloratans

Class: Purine metabolism. Proteins placed by automatic annotation (unreviewed entries).

Sub-pathway: xanthine from guanine
Step 1 of 1: guanine deaminase (EC 3.5.4.3). Genes: guaD (F7Q92_00215, A0A643FHI6)
  guanine + H2O + H(+) = xanthine + NH4(+) [RHEA:14665]
